Aminosugar metabolism in Clostridiales incertae sedis nov ERR2221367
Subsystem of AGORA2 Clostridiales incertae sedis nov ERR2221367, a genome-scale metabolic model of Clostridiales incertae sedis nov ERR2221367, version 2.01. It holds 7 reactions and 5 genes.

1. Glutamine-Fructose-6-Phosphate Transaminase, EC 2.6.1.16
   D-Fructose 6-phosphate + L-glutamine → D-Glucosamine 6-phosphate + L-glutamate  (cytosol)
   Genes: Clostridiales_incertae_sedis_nov_ERR2221367.RAST.CDS.3573

2. UDP-N-Acetylglucosamine Diphosphorylase, EC 2.7.7.23
   N-Acetyl-D-glucosamine 1-phosphate + H+ + UTP → Diphosphate + UDP-N-acetyl-alpha-D-glucosamine(2-)  (cytosol)
   Genes: Clostridiales_incertae_sedis_nov_ERR2221367.RAST.CDS.257 and Clostridiales_incertae_sedis_nov_ERR2221367.RAST.CDS.257

3. UDP-N-acetylglucosamine 2-epimerase, EC 5.1.3.14
   UDP-N-acetyl-alpha-D-glucosamine(2-) ⇌ UDP-N-acetyl-D-mannosamine  (cytosol)

4. beta-1,4-N-acetylmannosaminyltransferase, EC 2.4.1.187
   UDP-N-acetyl-D-mannosamine + Undecaprenyl diphospho N-acetyl-glucosamine ⇌ N-Acetyl-beta-D-mannosaminyl-1,4-N-acetyl-D- glucosaminyldiphosphoundecaprenol + H+ + UDP  (cytosol)

5. UDP-N-Acetylglucosamine 4-Epimerase, EC 5.1.3.7
   UDP-N-acetyl-alpha-D-glucosamine(2-) ⇌ UDP-N-acetyl-D-galactosamine(2-)  (cytosol)

6. UDP-N-acetylglucosamine acyltransferase, EC 2.3.1.129
   (R)-3-Hydroxytetradecanoyl-[acyl-carrier protein] + UDP-N-acetyl-alpha-D-glucosamine(2-) ⇌ acyl carrier protein + UDP-3-O-(3-hydroxytetradecanoyl)-N-acetylglucosamine  (cytosol)
   Genes: Clostridiales_incertae_sedis_nov_ERR2221367.RAST.CDS.224 or Clostridiales_incertae_sedis_nov_ERR2221367.RAST.CDS.3604

7. UDP-N-acetylglucosamine 1-carboxyvinyltransferase (EC 2.5.1.7)
   Phosphoenolpyruvate + UDP-N-acetyl-alpha-D-glucosamine(2-) ⇌ phosphate + UDP-N-acetyl-3-O-(1-carboxyvinyl)-D-glucosamine  (cytosol)
   Genes: Clostridiales_incertae_sedis_nov_ERR2221367.RAST.CDS.56

Genes: Clostridiales_incertae_sedis_nov_ERR2221367.RAST.CDS.3573, Clostridiales_incertae_sedis_nov_ERR2221367.RAST.CDS.224, Clostridiales_incertae_sedis_nov_ERR2221367.RAST.CDS.3604, Clostridiales_incertae_sedis_nov_ERR2221367.RAST.CDS.56, Clostridiales_incertae_sedis_nov_ERR2221367.RAST.CDS.257